# Coenzyme metabolism > iron-sulfur cluster assembly machinery > plastidial SUF system

Organism: Malus domestica
Source: MapMan bin assignment (PLAZA 5.0)

Coenzyme metabolism > iron-sulfur cluster assembly machinery > plastidial SUF system > assembly phase (9):
MD06G1164800, MD13G1098500, MD02G1261200, MD05G1344000, MD16G1099500, MD14G1170100, MD11G1039000, MD09G1232600, MD15G1421300

Coenzyme metabolism > iron-sulfur cluster assembly machinery > plastidial SUF system > transfer phase (11):
MD08G1049500, MD15G1343100, MD15G1331200, MD16G1254100, MD15G1433600, MD08G1235500, MD16G1254000, MD17G1279000, MD15G1189200, MD08G1240400, MD15G1045100

Identifier: 7.11.1
Parent bin: Coenzyme metabolism > iron-sulfur cluster assembly machinery
Child terms with annotated genes: Coenzyme metabolism > iron-sulfur cluster assembly machinery > plastidial SUF system > assembly phase (9); Coenzyme metabolism > iron-sulfur cluster assembly machinery > plastidial SUF system > transfer phase (11)
